Motor proteins - Zea mays (maize)
KEGG pathway zma04814
Organism: Zea mays (maize) (Eukaryotes > Plants > Monocots > Grass family)
The steps and any description are KEGG's general ones. This genome's genes are matched to them by orthology.
Class: Cellular Processes > Cell motility

Genes
* 100037751: tubulin alpha-1 chain [K07374]
* 100126801: uncharacterized protein LOC100126801 [K10357]
* 100126902: kinesin-like protein 2 [K11498]
* 100191561: putative actin family protein [K10355]
* 100191898: uncharacterized protein LOC100191898 [K10398]
* 100193381: uncharacterized protein LOC100193381 [K10365]
* 100193748: uncharacterized protein LOC100193748 [K10398]
* 100194301: uncharacterized protein LOC100194301 [K10418]
* 100216769: putative dynein light chain type 1 family protein [K10418]
* 100216838: myosin-17 [K10357]
* 100272304: uncharacterized protein LOC100272304 [K26157]
* 100272336: uncharacterized protein LOC100272336 [K07375]
* 100272566: uncharacterized protein LOC100272566 [K10393]
* 100273396: Actin-7 [K10355]
* 100273404: uncharacterized protein LOC100273404 [K10355]
* 100273564: uncharacterized protein LOC100273564 [K10364]
* 100273658: tubulin beta-1 chain [K07375]
* 100278444: uncharacterized protein LOC100278444 [K10403]
* 100278551: Kinesin-like protein KIN-7N [K11498]
* 100280257: uncharacterized protein LOC100280257 [K10393]
* 100280540: actin-2 [K10355]
* 100280598: uncharacterized protein LOC100280598 [K10418]
* 100281811: actin-7 [K10355]
* 100282267: actin-1 [K10355]
* 100283878: uncharacterized protein LOC100283878 [K10355]
* 100284092: uncharacterized protein LOC100284092 [K10355]
* 100284150: dynein light chain LC6, flagellar outer arm [K10418]
* 100284151: uncharacterized protein LOC100284151 [K10418]
* 100284593: uncharacterized protein LOC100284593 [K10418]
* 100285122: F-actin capping protein alpha subunit [K10364]
* 100285143: ATP binding protein [K26157]
* 100285283: uncharacterized protein LOC100285283 [K10418]
* 100285837: uncharacterized protein LOC100285837 [K10418]
* 100285857: dynein light chain LC6, flagellar outer arm [K10418]
* 100302578: ATP binding protein [K10393]
* 100304239: uncharacterized protein LOC100304239 [K10355]
* 100381303: tubulin alpha-4 chain [K07374]
* 100381643: putative actin family protein [K10355]
* 100382290: uncharacterized protein LOC100382290 [K07375]
* 100382335: uncharacterized protein LOC100382335 [K10418]
* 100382371: uncharacterized protein LOC100382371 [K10393]
* 100383576: uncharacterized protein LOC100383576 [K07375]
* 100383772: uncharacterized protein LOC100383772 [K10357]
* 100502013: uncharacterized protein LOC100502013 [K10400]
* 100502086: uncharacterized protein LOC100502086 [K07375]
* 100857078: kinesin-like protein KIN-7D, chloroplastic isoform X1 [K11498]
* 103625706: kinesin-like protein KIN-12G [K10400]
* 103625832: tubulin beta-7 chain [K07375]
* 103625885: myosin-12 [K10357]
* 103625937: actin-1 [K10355]
* 103626104: kinesin-like protein KIN-7K, chloroplastic isoform X1 [K11498]
* 103626243: protein OPAQUE1-like [K10357]
* 103628037: LOW QUALITY PROTEIN: tubulin gamma-3 chain-like [K10389]
* 103629275: actin-97 [K10355]
* 103629276: actin-97 isoform X3 [K10355]
* 103629648: tubulin beta-7 chain-like [K07375]
* 103632253: myosin-6-like [K10357]
* 103632770: kinesin-like protein KIN-7I isoform X1 [K11498]
* 103633079: kinesin-like protein KIN-7J [K11498]
* 103633476: kinesin-like protein KIN-12E [K10400]
* 103634337: myosin-1 isoform X2 [K10357]
* 103634473: 125 kDa kinesin-related protein [K10398]
* 103635484: kinesin-like protein KIN-13A [K10393]
* 103635760: kinesin-like protein KIN-10C isoform X1 [K10403]
* 103635981: actin-97 [K10355]
* 103636793: actin-7 [K10355]
* 103637423: myosin-17 isoform X1 [K10357]
* 103637828: myosin-11 [K10357]
* 103637908: kinesin-like protein KIN-7D, chloroplastic isoform X1 [K11498]
* 103640974: tubulin beta-7 chain-like [K07375]
* 103643373: kinesin-like protein KIN-7K, chloroplastic [K11498]
* 103643947: tubulin alpha-2 chain [K07374]
* 103644012: kinesin-like protein KIN-12G [K10400]
* 103644344: myosin-6 isoform X1 [K10357]
* 103644409: tubulin alpha-2 chain [K07375]
* 103646141: kinesin-like protein KIN-7F isoform X1 [K11498]
* 103646439: kinesin-like protein KIN-7E, chloroplastic [K11498]
* 103647272: myosin-3 [K10357]
* 103652102: tubulin beta-1 chain [K07375]
* 103652124: kinesin-like protein KIN-12F isoform X1 [K10400]
* 103653230: tubulin beta-1 chain-like [K07375]
* 103654209: protein OPAQUE1 [K10357]
* 541763: myosin 1 [K10357]
* 541858: kinesin-related protein 4 [K10398]
* 541861: 125 kDa kinesin-related protein [K10398]
* 541864: kinesin-related protein15 [K11498]
* 542239: tubulin beta-6 chain [K07375]
* 542248: tubulin alpha-5 chain [K07374]
* TUBB2 (542380): tubulin beta-2 chain [K07375]
* 542395: tubulin alpha-3 chain [K07374]
* 542416: tubulin beta-3 chain [K07375]
* 542417: tubulin beta-4 chain [K07375]
* 542418: tubulin beta-5 chain [K07375]
* 542424: tubulin gamma-2 chain [K10389]
* 542436: tubulin gamma-1 chain [K10389]
* 542582: tubulin alpha-6 chain [K07374]
* 542638: kinesin-related protein13 [K10400]
* 542705: tubulin beta-7 chain [K07375]
* 606399: kinesin-related protein 1 [K11498]
